Organism: Methylobacterium currus. Proteins placed by automatic annotation (unreviewed entries).

Sub-pathway: L-serine from 3-phospho-D-glycerate
Step 1 of 3: phosphoglycerate dehydrogenase (EC 1.1.1.95); 2-oxoglutarate reductase (EC 1.1.1.399). Genes: DA075_13800 (A0A2R4WJZ7), DA075_14165 (A0A2R4WK59)
  (2R)-3-phosphoglycerate + NAD(+) = 3-phosphooxypyruvate + NADH + H(+) [RHEA:12641]
  (R)-2-hydroxyglutarate + NAD(+) = 2-oxoglutarate + NADH + H(+) [RHEA:49612]
Step 2 of 3: phosphoserine transaminase (EC 2.6.1.52). Genes: DA075_14170 (A0A2R4WTK6)
  O-phospho-L-serine + 2-oxoglutarate = 3-phosphooxypyruvate + L-glutamate [RHEA:14329]
Step 3 of 3: phosphoserine phosphatase (EC 3.1.3.3). Genes: serB (DA075_26835, A0A2R4WRA1)
  O-phospho-L-serine + H2O = L-serine + phosphate [RHEA:21208]
  O-phospho-D-serine + H2O = D-serine + phosphate [RHEA:24873]

Pathway: L-serine biosynthesis (amino-acid biosynthesis) in Methylobacterium currus.
